Organism: Setaria viridis
Source: MapMan bin assignment (PLAZA 5.0)

Genes assigned to this bin (1):
- LOC117865904 (imidazoleglycerol-phosphate dehydratase 3, chloroplastic)

MapMan bin: Amino acid metabolism > biosynthesis > glutamate family > histidine > imidazoleglycerol-phosphate dehydratase
Identifier: 4.1.1.2.6
Parent bin: Amino acid metabolism > biosynthesis > glutamate family > histidine
